eriodictyol C-glucosylation

Organism: Malus domestica
Source: MdomesticaCyc enzyme list, placed on PMN pathways by enzyme name (computationally predicted pathway/genome database)

Identifier: PWY-7188
Synonyms: eriodictyol C-glucosylation
Pathway class: Flavone Biosynthesis
Linked pathways: (2S)-eriodictyol -> luteolin biosynthesis
Expected taxonomic range: Viridiplantae
Expected taxonomic range: Viridiplantae
References: PMID 17404902, 1824129, 16651765, 12026171, 11172671, 20647377, 19411659, 16494903

Summary (from the reference record of this pathway):
C-glycosides are widespread in the plant kingdom and have been shown to occur in at least 20 families of angiosperms. Moreover, they have also been found in insects and microbes [PMID 17404902] and are attributed to a broad range of biological activities. They act as antioxidants [PMID 1824129], show antimicrobial activity [PMID 16651765], facilitate mycorrhizal symbioses [PMID 12026171], screen and protect from UV and are valuable agents in preventing lipoprotein oxidation and cancer development [PMID 11172671] in humans. C-glycosideflavonoids represent the largest group of C-glycosides and are especially dominant in cereals such as maize, wheat and rice [PMID 17404902]. The special attachment of the aglycone directly to the C1 of the pyranose ring of a sugar confers high structural stability to the C-glycosides which even withstand acidic treatment. The pathway has been shown to proceed via 2-hydroxyflavanone precursors. This first committed reaction of the pathway is catalyzed by a flavanone 2-hydroxylase which hydoxylates the corresponding flavanones [PMID 20647377]. The C-glycosyltransferase only acts on the open form of the 2-hydroxyflavanones, i.e. dibenzoylmethane tautomers which are subsequently glycosylated in either the 6C or 8C position of the A ring [PMID 19411659]. In vitro experiments showed that upon acidic treatment the 2-hydroxyflavanone glucosides were dehydrated to the corresponding flavones forming a mixture of 6C and 8C-glycosylflavones. However, in planta experiments demonstrated the existence of a C-glycosylflavanone dehydratase which preferentially catalyzed the formation of 6C-glycosylflavones [PMID 19411659]. C-glycosylflavones extracted from rice revealed a pattern of β-D-glucose attached to 6C and β-D-arabinopyranose attached to 8C of the A-ring whereas in wheat the pattern was β-D-glucose in 6C and β-D-xylopyranose in the 8C position [PMID 16494903]. To date the characterized C-glycosyltransferases only act on UDP-α-D-glucose in vitro [PMID 19411659] and the question whether or not one or more C-glycosyltransferases are involved in the pathway remains to be shown. Besides orientin and isoorientin various other C-glycosylflavones in cereals are produced from either (2S)-naringenin (see C-glycosylflavone biosynthesis I) or (2S)-pinocembrin (see C-glycosylflavone biosynthesis III).

Steps:
1. (2S)-eriodictyol + a reduced [NADPH-hemoprotein reductase] + dioxygen + H+ => 2-hydroxyeriodictyol + an oxidized [NADPH-hemoprotein reductase] + H2O (EC 1.14.14.162; RXN-14077)
   no enzyme is linked to this step in the database
2. 2-hydroxyeriodictyol <=> 1-(3,4-dihydroxyphenyl)-3-(2,4,6-trihydroxyphenyl)propane-1,3-dione + H+ (RXN-14078; spontaneous)
3. UDP-α-D-glucose + 1-(3,4-dihydroxyphenyl)-3-(2,4,6-trihydroxyphenyl)propane-1,3-dione => 1-(3,4-dihydroxyphenyl)-3-(3-C-glucosyl-2,4,6-trihydroxyphenyl)propane-1,3-dione + UDP + H+ (EC 2.4.1.360; RXN-14079)
   enzyme: 1-(3,4-dihydroxyphenyl)-3-(2,4,6-trihydroxyphenyl)propane-1,3-dione 3-C-glucosyltransferase, encoded by MD16G1064500, MD17G1055500, MD17G1055700
4. 1-(3,4-dihydroxyphenyl)-3-(3-C-glucosyl-2,4,6-trihydroxyphenyl)propane-1,3-dione => isoorientin + H2O (EC 4.2.1.M14; RXN-14081)
   no enzyme is linked to this step in the database
5. 1-(3,4-dihydroxyphenyl)-3-(3-C-glucosyl-2,4,6-trihydroxyphenyl)propane-1,3-dione => orientin + H2O (EC 4.2.1.M14; RXN-14082)
   no enzyme is linked to this step in the database
   follows step 3

Genes (3): MD16G1064500, MD17G1055500, MD17G1055700
